Viral life cycle - HIV-1 - Lutimonas zeaxanthinifaciens
KEGG pathway luy03250
Organism: Lutimonas zeaxanthinifaciens (Prokaryotes > Bacteria > Bacteroidota > Lutimonas)
Derived from the reference map by orthology, which does not show that the pathway is active here.
Class: Genetic Information Processing > Information processing in viruses

Genes
* QZH61_06735: peptidylprolyl isomerase [K03767; EC 5.2.1.8]
